Pathway: Pentose phosphate pathway - Xiphophorus couchianus (Monterrey platyfish)
KEGG pathway xco00030
Organism: Xiphophorus couchianus (Monterrey platyfish) (Eukaryotes > Animals > Fishes > other Teleostei)
The steps and any description are KEGG's general ones. This genome's genes are matched to them by orthology.
Class: Metabolism > Carbohydrate metabolism

Pentose phosphate pathway (Pentose phosphate cycle) (module M00004, complete in this genome)
Step 1: beta-D-Glucose 6-phosphate => D-Glucono-1,5-lactone 6-phosphate. beta-D-Glucose 6-phosphate + NADP+ <=> D-Glucono-1,5-lactone 6-phosphate + NADPH + H+ (R02736, EC 1.1.1.363, 1.1.1.49). Catalysed by glucose-6-phosphate 1-dehydrogenase: g6pd (114144227), 114160918; hexose-6-phosphate dehydrogenase: h6pd (114136110). Alternatively: beta-D-Glucose 6-phosphate + NAD+ <=> D-Glucono-1,5-lactone 6-phosphate + NADH + H+ (R10907, EC 1.1.1.363). Catalysed by glucose-6-phosphate 1-dehydrogenase: g6pd, 114160918.
Step 2: D-Glucono-1,5-lactone 6-phosphate => 6-Phospho-D-gluconate. D-Glucono-1,5-lactone 6-phosphate + H2O <=> 6-Phospho-D-gluconate (R02035, EC 3.1.1.31). Catalysed by 6-phosphogluconolactonase: pgls (114160546); hexose-6-phosphate dehydrogenase: h6pd.
Step 3: 6-Phospho-D-gluconate => D-Ribulose 5-phosphate. 6-Phospho-D-gluconate + NADP+ <=> D-Ribulose 5-phosphate + CO2 + NADPH + H+ (R01528, EC 1.1.1.44). Catalysed by 6-phosphogluconate dehydrogenase: pgd (114143207). Alternatively: 6-Phospho-D-gluconate + NAD+ <=> D-Ribulose 5-phosphate + CO2 + NADH + H+ (R10221, EC 1.1.1.343). Catalysed by 6-phosphogluconate dehydrogenase: pgd.
Step 4: D-Ribulose 5-phosphate <=> D-Xylulose 5-phosphate (R01529, EC 5.1.3.1). Catalysed by ribulose-phosphate 3-epimerase: rpe (114148593).
Step 5: From the product of step 3: D-Ribulose 5-phosphate <=> D-Ribose 5-phosphate. D-Ribose 5-phosphate <=> D-Ribulose 5-phosphate (R01056, EC 5.3.1.6). Catalysed by ribose 5-phosphate isomerase A: rpia (114134799).
Step 6: D-Ribose 5-phosphate + D-Xylulose 5-phosphate <=> Sedoheptulose 7-phosphate + D-Glyceraldehyde 3-phosphate. Sedoheptulose 7-phosphate + D-Glyceraldehyde 3-phosphate <=> D-Ribose 5-phosphate + D-Xylulose 5-phosphate (R01641, EC 2.2.1.1). Catalysed by transketolase: 114135603, tkt (114148236), tktb (114149062).
Step 7: Sedoheptulose 7-phosphate + D-Glyceraldehyde 3-phosphate <=> D-Erythrose 4-phosphate + D-Fructose 6-phosphate (R08575, EC 2.2.1.2). Catalysed by transaldolase: taldo1 (114143078).
Step 8: D-Erythrose 4-phosphate + D-Xylulose 5-phosphate <=> D-Fructose 6-phosphate + D-Glyceraldehyde 3-phosphate. D-Fructose 6-phosphate + D-Glyceraldehyde 3-phosphate <=> D-Erythrose 4-phosphate + D-Xylulose 5-phosphate (R01067, EC 2.2.1.1). Catalysed by transketolase: 114135603, tkt, tktb.
Step 9: D-Fructose 6-phosphate <=> alpha-D-Glucose 6-phosphate. alpha-D-Glucose 6-phosphate <=> D-Fructose 6-phosphate (R13199, EC 5.3.1.9). Catalysed by glucose-6-phosphate isomerase: gpia (114133476), gpib (114143571).
Step 10: alpha-D-Glucose 6-phosphate <=> beta-D-Glucose 6-phosphate (R02739, EC 5.3.1.9). Catalysed by glucose-6-phosphate isomerase: gpia, gpib.

Further reactions
* D-Fructose 1,6-bisphosphate <=> D-Glyceraldehyde 3-phosphate. D-Fructose 1,6-bisphosphate <=> Glycerone phosphate + D-Glyceraldehyde 3-phosphate (R01068, EC 4.1.2.13). Catalysed by fructose-bisphosphate aldolase, class I: aldob (114138734), aldocb (114153328).
* D-Ribose 5-phosphate <=> 5-Phospho-alpha-D-ribose 1-diphosphate. ATP + D-Ribose 5-phosphate <=> AMP + 5-Phospho-alpha-D-ribose 1-diphosphate (R01049, EC 2.7.6.1). Catalysed by ribose-phosphate pyrophosphokinase: prps1b (114138870), 114140474.
* alpha-D-Glucose 6-phosphate <=> beta-D-Fructose 6-phosphate (R02740, EC 5.3.1.9). Catalysed by glucose-6-phosphate isomerase: gpia, gpib.
* D-Gluconic acid => 6-Phospho-D-gluconate. ATP + D-Gluconic acid <=> ADP + 6-Phospho-D-gluconate (R01737, EC 2.7.1.12). Catalysed by gluconokinase: idnk (114155084).
* D-Glycerate => 2-Phospho-D-glycerate. D-Glycerate + ATP <=> 2-Phospho-D-glycerate + ADP (R08572, EC 2.7.1.165). Catalysed by glycerate 2-kinase: glyctk (114135078).
* D-Glucono-1,5-lactone => D-Gluconic acid. D-Glucono-1,5-lactone + H2O <=> D-Gluconic acid (R01519, EC 3.1.1.17). Catalysed by gluconolactonase: rgn (114140612).
* D-Ribose <=> D-Ribose 5-phosphate. ATP + D-Ribose <=> ADP + D-Ribose 5-phosphate (R01051, EC 2.7.1.15). Catalysed by ribokinase: rbks (114134335).
* alpha-D-Ribose 1-phosphate <=> D-Ribose 5-phosphate (R01057, EC 5.4.2.2, 5.4.2.7). Catalysed by phosphoglucomutase: 114146832, pgm1 (114150899); phosphoglucomutase / phosphopentomutase: pgm2 (114145627).
* Sedoheptulose => Sedoheptulose 7-phosphate. ATP + Sedoheptulose <=> ADP + Sedoheptulose 7-phosphate (R01844, EC 2.7.1.14). Catalysed by sedoheptulokinase: shpk (114152812).
* 2-Deoxy-D-ribose 1-phosphate <=> 2-Deoxy-D-ribose 5-phosphate (R02749, EC 5.4.2.7). Catalysed by phosphoglucomutase / phosphopentomutase: pgm2.
* 2-Deoxy-D-ribose 5-phosphate <=> D-Glyceraldehyde 3-phosphate. 2-Deoxy-D-ribose 5-phosphate <=> D-Glyceraldehyde 3-phosphate + Acetaldehyde (R01066, EC 4.1.2.4). Catalysed by deoxyribose-phosphate aldolase: dera (114160630).
* Deoxyribose <=> 2-Deoxy-D-ribose 5-phosphate. 2-Deoxy-D-ribose 5-phosphate + ADP <=> Deoxyribose + ATP (R02750, EC 2.7.1.15). Catalysed by ribokinase: rbks.

Modules complete in this genome
* Pentose phosphate pathway (Pentose phosphate cycle) (M00004)
* PRPP biosynthesis, ribose-5P => PRPP (M00005)
* Pentose phosphate pathway, oxidative phase, glucose-6P => ribulose-5P (M00006)
* Pentose phosphate pathway, non-oxidative phase, fructose-6P => ribose-5P (M00007)
